Pfuscoglaucum (Penicillium-GEMs), a genome-scale metabolic model of Penicillium fuscoglaucum: subsystems with one or two reactions (part 2 of 4)
The model file names no subsystems; reactions are grouped by the subsystem or pathway that their identifiers have in BiGG, VMH, KEGG or MetaCyc, so a group may be only a fragment of its pathway.

L-methionine degradation I (to L-homocysteine)
- S-adenosyl-L-homocysteine + H2O → adenosine + L-homocysteine in the CCO-CYTOSOL. no name ENZRXN-12143, encoded by PfusFM041S108-2g11639.

glutathione-mediated detoxification I
- glutathione + RX → a glutathione-toxin conjugate + HX in the CCO-CYTOSOL. no name ENZRXN-14295, encoded by PfusFM041S012-1g02935 or PfusFM041S014-1g03250 or PfusFM041S021-1g04460 or PfusFM041S021-2g04520 or PfusFM041S048-1g07823 or PfusFM041S094-1g11019 or PfusFM041S138-3g12605.

UDP-N-acetyl-D-galactosamine biosynthesis III
- H+ + UTP + N-acetyl-alpha-D-galactosamine 1-phosphate ⇌ UDP-N-acetyl-alpha-D-galactosamine + diphosphate in the CCO-CYTOSOL. no name RXN-13760, encoded by PfusFM041S051-2g08141.

linuron degradation
- linuron + H2O → CO2 + N,O-dimethylhydroxylamine + 3,4-dichloroaniline in the CCO-CYTOSOL. no name ENZRXN-22827, encoded by PfusFM041S002-1g00625 or PfusFM041S005-2g01384 or PfusFM041S063-1g09157.

glycogen biosynthesis II (from UDP-D-Glucose)
- an alpha-D-glucosyl-[glycogenin] + UDP-alpha-D-glucose → UDP + (1,4-alpha-D-glucosyl)n-glucosyl glucogenin + H+ in the CCO-CYTOSOL. no name ENZRXN-12155, encoded by PfusFM041S012-1g02846.
- UDP-alpha-D-glucose + a → an alpha-D-glucosyl-[glycogenin] + UDP + H+ in the CCO-OUT. no name ENZRXN-12145, encoded by PfusFM041S012-1g02846.

dimethyl sulfide degradation I
- oxygen + NADH + H+ + dimethyl sulfide → H2O + NAD+ + methanethiol + formaldehyde in the CCO-CYTOSOL. no name ENZRXN-15412, encoded by PfusFM041S017-2g03836 or PfusFM041S024-2g04941 or PfusFM041S058-1g08715 or PfusFM041S077-1g10105 or PfusFM041S200-1g13817.

nitrate reduction V (assimilatory)
- nitrate + H+ + NADPH → H2O + NADP+ + nitrite in the CCO-CYTOSOL. no name ENZRXN-14313, encoded by PfusFM041S035-2g06388.
- 3 NAD(P)H + 5 H+ + nitrite → 3 NAD(P)+ + ammonium + 2 H2O in the CCO-CYTOSOL. no name ENZRXN-13241, encoded by PfusFM041S035-2g06387.

Caprolactam degradation
- N-cyclohexylformamide ⇌ cyclohexyl-isocyanide + H2O in the CCO-CYTOSOL. no name ENZRXN-18101, encoded by PfusFM041S134-2g12526.

chlorosalicylate degradation
- 4-chlorosalicylate + 2 H+ + NADH + oxygen → CO2 + H2O + 4-chlorocatechol + NAD+ in the CCO-CYTOSOL. 4-chlorosalicylate monooxygenase, encoded by PfusFM041S016-1g03615.
- oxygen + NADH + 2 H+ + 5-chlorosalicylate → NAD+ + H2O + 4-chlorocatechol + CO2 in the CCO-CYTOSOL. 5-chlorosalicylate 1-monooxygenase, encoded by PfusFM041S016-1g03615.

unsaturated, even numbered fatty acid beta-oxidation
- a trans-3-enoyl-CoA → a trans-2-enoyl-CoA in the CCO-CYTOSOL. no name ENZRXNQT-10753, encoded by PfusFM041S062-4g09056.
- (3R)-hydroxydecanoyl-CoA ⇌ trans-dec-2-enoyl-CoA + H2O in the CCO-CYTOSOL. no name ENZRXN-22038, encoded by PfusFM041S052-1g08208.

Fatty Acid Degradation
- glutarate + ATP + CoA → ADP + phosphate + glutaryl-CoA in the CCO-CYTOSOL. no name GLUTARATE--COA-LIGASE-RXN, encoded by PfusFM041S124-1g12230.
- NAD+ + H2O + palmitaldehyde ⇌ 2 H+ + palmitate + NADH in the CCO-CYTOSOL. no name ENZRXN-23856, encoded by PfusFM041S046-1g07645.

saframycin A biosynthesis
- ATP + a holo-[SfmC peptidyl-carrier-protein] + 4O,5-dimethyl,3-hydroxy L-tyrosine → 3O,4-dimethyl,5-hydroxy L-tyrosyl-[SfmC peptidyl-carrier-protein] + AMP + diphosphate in the CCO-CYTOSOL. no name ENZRXN-23892, encoded by PfusFM041S007-2g02002 or PfusFM041S114-2g11907.
- 2 NADPH + 3O,4-dimethyl,5-hydroxy L-tyrosyl-[SfmC peptidyl-carrier-protein] + an acyl-L-alanyl-glycyl-[SfmB peptidyl-carrier-protein] → a holo-[SfmB peptidyl-carrier-protein] + H2O + presaframycin + a holo-[SfmC peptidyl-carrier-protein] + 2 NADP+ in the CCO-CYTOSOL. no name ENZRXN-23893, encoded by PfusFM041S007-2g02002 or PfusFM041S114-2g11907.

nicotine degradation I (pyridine pathway)
- H2O + 2-oxoglutaramate → ammonium + 2-oxoglutarate in the CCO-CYTOSOL. no name ENZRXN-22924, encoded by PfusFM041S024-1g04900.

sucrose degradation V (sucrose alpha-glucosidase)
- ATP + beta-D-fructofuranose → ADP + beta-D-fructofuranose 1-phosphate + H+ in the CCO-CYTOSOL. no name ENZRXN66-579, encoded by PfusFM041S064-1g09198.

phosphatidate biosynthesis (yeast)
- glycerone phosphate + oleoyl-CoA → 1-oleoyl-2-lyso-glycerone phosphate + CoA in the CCO-CYTOSOL. no name ENZRXN-22412, encoded by PfusFM041S090-1g10794.
- 1-oleoyl-2-lyso-glycerone phosphate + H+ + NADPH → 1-oleyl-2-lyso-phosphatidate + NADP+ in the CCO-CYTOSOL. no name ENZRXN-22321, encoded by PfusFM041S029-1g05546 or PfusFM041S047-1g07793.

Transport, mitochondrial membrane
- tetrahydropteroyl mono-L-glutamate [CCO-CYTOSOL] ⇌ tetrahydropteroyl mono-L-glutamate [CCO-MIT-LUM]. tetrahydrofolate mitochondrial permease, no gene assigned.

creatinine degradation I
- sarcosine + H2O + oxygen → hydrogen peroxide + formaldehyde + glycine in the CCO-CYTOSOL. no name ENZRXN-11447, encoded by PfusFM041S023-2g04735 or PfusFM041S055-1g08521.

formate to nitrite electron transfer
- a menaquinol [CCO-CYTOSOL] + an oxidized c-type cytochrome [CCO-OUT] → 2 H+ [CCO-IN] + a reduced c-type cytochrome [CCO-OUT] + a menaquinone [CCO-CYTOSOL]. menaquinol-cytochrome c reductase, encoded by PfusFM041S010-1g02513.

NADPH repair (eukaryotes)
- (S)-NADPHX + ATP ⇌ ADP + phosphate + NADPH + H+ in the CCO-CYTOSOL. no name ENZRXN-20094, encoded by PfusFM041S042-1g07216.

pyrimidine nucleobases salvage I
- uracil + 5-phospho-alpha-D-ribose 1-diphosphate → UMP + diphosphate in the CCO-CYTOSOL. no name URACIL-PRIBOSYLTRANS-ENZRXN, encoded by PfusFM041S011-4g02783.

stearate biosynthesis I (animals and fungi)
- palmitoyl-CoA + malonyl-CoA + H+ → 3-oxo-stearoyl-CoA + CO2 + CoA in the CCO-CYTOSOL. no name ENZRXN-15146, encoded by PfusFM041S002-2g00784.
- H2O + stearoyl-CoA → stearate + H+ + CoA in the CCO-CYTOSOL. no name ENZRXN-15178, encoded by PfusFM041S033-1g06131 or PfusFM041S040-1g06959.

2,4-dichlorophenoxyacetate degradation
- 2,4-dichlorophenoxyacetate + 2-oxoglutarate + oxygen → CO2 + succinate + glyoxylate + 2,4-dichlorophenol in the CCO-CYTOSOL. 2,4-dichlorophenoxyacetate alpha-ketoglutarate dioxygenase, encoded by PfusFM041S082-1g10367 or PfusFM041S125-1g12266.
- NADPH + H+ + oxygen + 2,4-dichlorophenol → NADP+ + 3,5-dichlorocatechol + H2O in the CCO-CYTOSOL. no name ENZRXN-15633, encoded by PfusFM041S034-1g06238.

oleate biosynthesis II (animals and fungi)
- 2 a ferrocytochrome b5 + stearoyl-CoA + 2 H+ + oxygen → 2 a ferricytochrome b5 + oleoyl-CoA + 2 H2O in the CCO-CYTOSOL. no name ENZRXN-15266, encoded by PfusFM041S011-2g02675.

oleandomycin activation/inactivation
- a xenobiotic [CCO-CYTOSOL] + H2O [CCO-CYTOSOL] + ATP [CCO-CYTOSOL] ⇌ ADP [CCO-CYTOSOL] + phosphate [CCO-CYTOSOL] + a xenobiotic [CCO-EXTRACELLULAR]. no name _3.6.3.44-RXN, encoded by PfusFM041S002-1g00579 or PfusFM041S022-2g04577.
- glucosyl-oleandomycin [CCO-CYTOSOL] + H2O [CCO-CYTOSOL] + ATP [CCO-CYTOSOL] → ADP [CCO-CYTOSOL] + glucosyl-oleandomycin [CCO-EXTRACELLULAR] + H+ [CCO-CYTOSOL] + phosphate [CCO-CYTOSOL]. no name ENZRXN-19923, encoded by PfusFM041S005-3g01535.

L-threonine degradation III (to methylglyoxal)
- H2O + aminoacetone + oxygen → methylglyoxal + hydrogen peroxide + ammonium in the CCO-CYTOSOL. no name AMACETOXID-ENZRXN, encoded by PfusFM041S021-1g04439 or PfusFM041S038-1g06794 or PfusFM041S065-1g09282 or PfusFM041S073-1g09854 or PfusFM041S110-2g11738.

caffeine degradation V (bacteria, via trimethylurate)
- NADH + oxygen + 1,3,7-trimethylurate + H+ → 1,3,7-trimethyl-5-hydroxyisourate + H2O + NAD+ in the CCO-CYTOSOL. trimethylurate monooxygenase, encoded by PfusFM041S008-2g02174 or PfusFM041S072-1g09787 or PfusFM041S084-1g10484.

inositol diphosphates biosynthesis
- ATP + 1D-myo-inositol 1-diphosphate 2,3,4,5,6-pentakisphosphate → 1D-myo-inositol 1,5-bis(diphosphate) 2,3,4,6-tetrakisphosphate + ADP in the CCO-CYTOSOL. no name ENZRXN-17169, encoded by PfusFM041S040-2g07023.

superpathway of pyrimidine ribonucleosides salvage
- CMP + ATP → ADP + CDP in the CCO-CYTOSOL. no name ENZRXN3O-11532, encoded by PfusFM041S073-1g09817.
- ATP + CDP → CTP + ADP in the CCO-CYTOSOL. no name CDPKIN-ENZRXN, encoded by PfusFM041S053-1g08326.

photorespiration
- glycolate + oxygen → glyoxylate + hydrogen peroxide in the CCO-CYTOSOL. no name ENZRXNQT-9513, encoded by PfusFM041S012-1g02909 or PfusFM041S012-1g02910 or PfusFM041S057-1g08616 or PfusFM041S096-1g11142.
- D-ribulose-1,5-bisphosphate + oxygen → 2-phosphoglycolate + 2 H+ + 3-phospho-D-glycerate in the CCO-CYTOSOL. D-ribulose-1,5-bisphosphate cleaving dioxygenase, no gene assigned.

terrequinone A biosynthesis
- 2 ATP + 2 (indol-3-yl)pyruvate → didemethylasterriquinone D + 2 AMP + 2 diphosphate in the CCO-CYTOSOL. no name ENZRXN-22908, encoded by PfusFM041S015-1g03521.

protein N-glycosylation processing of proteins targeted for retention in cellular organelles (cis-Golgi, yeast)
- GDP-alpha-D-mannose + a lipid-linked D-mannose-oligosaccharide ⇌ GDP + a lipid-linked alpha(1-6)-D-mannosyl-D-mannose-oligosaccharide in the CCO-CYTOSOL. no name _2.4.1.232-RXN, encoded by PfusFM041S022-4g04654.

dechlorogriseofulvin biosynthesis
- griseophenone C + oxygen + NADPH + H+ → 2 H2O + desmethyl-dehydro-dechlorogriseofulvin + NADP+ in the CCO-CYTOSOL. desmethyl-dehydro-dechlorogriseofulvin synthase, encoded by PfusFM041S041-1g07136 or PfusFM041S047-1g07791.
- dechloro-dehydrogriseofulvin + H+ + NADPH → dechlorogriseofulvin + NADP+ in the CCO-CYTOSOL. dechloro-dehydrogriseofulvin dehydrogenase, encoded by PfusFM041S020-2g04296.

chitin degradation II (Vibrio)
- H2O + N,N'-diacetylchitobiose → 2 N-acetyl-D-glucosamine in the CCO-CYTOSOL. N,N'-diacetylchitobiose beta-N-acetylglucosaminidase, encoded by PfusFM041S056-1g08586.

phosalacine biosynthesis
- a PhsC non-ribosomal peptide synthase + N-acetyldemethylphosphinothricinyl-L-alanyl-[PhsB non-ribosomal peptide synthase] + ATP + L-leucine → N-acetyldemethylphosphinothricinyl-L-alanyl-L-leucyl-[PhsC non-ribosomal peptide synthase] + a PhsB non-ribosomal peptide synthase + H+ + diphosphate + AMP in the CCO-CYTOSOL. no name ENZRXN-24664, encoded by PfusFM041S104-1g11489.

thiazole biosynthesis III (eukaryotes)
- a [protein]-L-cysteine + glycine + NAD+ → 2-carboxylate-4-methyl-5-beta-(ethyl adenosine 5-diphosphate) thiazole + 3 H2O + nicotinamide + a [protein]-2-aminoprop-2-enoate + 2 H+ in the CCO-CYTOSOL. thiazole synthase (eucaryotic), encoded by PfusFM041S025-1g05087.
- 2-carboxylate-4-methyl-5-beta-(ethyl adenosine 5-diphosphate) thiazole + H2O → CO2 + H+ + 4-methyl-5-(2-phosphooxyethyl)thiazole + AMP in the CCO-CYTOSOL. no name ENZRXNQT-12453, encoded by PfusFM041S025-1g05087.

ethylene biosynthesis I (plants)
- ATP + H2O + L-methionine → phosphate + S-adenosyl-L-methionine + diphosphate in the CCO-CYTOSOL. no name ENZRXN-8789, encoded by PfusFM041S125-1g12273.
- S-adenosyl-L-methionine → 1-aminocyclopropane-1-carboxylate + S-methyl-5'-thioadenosine + H+ in the CCO-CYTOSOL. no name ENZRXN-16861, encoded by PfusFM041S004-2g01290.

tRNA splicing I
- H2O + ADP ribose 1''-phosphate → ADP-D-ribose + phosphate in the CCO-CYTOSOL. no name ENZRXN-18595, encoded by PfusFM041S169-1g13319.
- NAD+ + a 2'-phospho-[ligated tRNA] → nicotinamide + ADP ribose 1'',2''-cyclic phosphate + a spliced tRNA in the CCO-CYTOSOL. no name ENZRXN-18593, encoded by PfusFM041S001-2g00321.

hypotaurine degradation
- H2O + NAD+ + acetaldehyde → 2 H+ + acetate + NADH in the CCO-CYTOSOL. no name ENZRXN66-3863, encoded by PfusFM041S017-2g03891 or PfusFM041S021-1g04402 or PfusFM041S021-1g04403 or PfusFM041S023-2g04782 or PfusFM041S049-4g07970 or PfusFM041S057-1g08613 or PfusFM041S092-2g10917 or PfusFM041S119-1g12096.

beta-alanine biosynthesis II
- CoA + propanoate + ATP → AMP + diphosphate + propanoyl-CoA in the CCO-CYTOSOL. no name ENZRXN0-1507, encoded by PfusFM041S059-1g08815.

tetracycline resistance
- oxygen + tetracycline + NADPH + H+ → 11a-hydroxytetracycline + H2O + NADP+ in the CCO-CYTOSOL. no name ENZRXN-25017, encoded by PfusFM041S183-1g13552.

Lysine degradation
- H+ + NADPH + crotonyl-CoA → butanoyl-CoA + NADP+ in the CCO-CYTOSOL. no name ENZRXN-18212, encoded by PfusFM041S022-3g04637.
- H2O + (S)-2-amino-6-oxohexanoate + NAD+ ⇌ L-2-aminoadipate + NADH + 2 H+ in the CCO-CYTOSOL. no name ALLYSINE-DEHYDROG-RXN, no gene assigned.

arsenate detoxification I (glutaredoxin)
- arsenate + a purine ribonucleoside → ribose-1-arsenate + a purine base in the CCO-CYTOSOL. no name ENZRXN-10682, encoded by PfusFM041S240-1g14283.
- H+ + ribose-1-arsenate + dihydrolipoate → (R)-lipoate + arsenite + D-ribofuranose in the CCO-CYTOSOL. no name ENZRXN-10683, encoded by PfusFM041S240-1g14283.

C20 prostanoid biosynthesis
- NADP+ + prostaglandin F2alpha ⇌ prostaglandin D2 + H+ + NADPH in the CCO-CYTOSOL. no name ENZRXN66-1508, encoded by PfusFM041S001-2g00317 or PfusFM041S058-1g08730.

adenine and adenosine salvage III
- 5-phospho-alpha-D-ribose 1-diphosphate + hypoxanthine → diphosphate + IMP in the CCO-CYTOSOL. no name ENZRXN-3182, encoded by PfusFM041S052-1g08203.

deoxynivalenol biosynthesis
- H2O + 3,15-acetyldeoxynivalenol → H+ + 15-acetyldeoxynivalenol + acetate in the CCO-CYTOSOL. 3,15-acetyldeoxynivalenol 3-esterase, encoded by PfusFM041S060-2g08910.
- calonectrin + 2 oxygen + 2 H+ + 2 NADPH → 7,8-dihydroxycalonectrin + 2 H2O + 2 NADP+ in the CCO-CYTOSOL. calonectin 7,8-hydroxylase, encoded by PfusFM041S036-2g06591.

uracil degradation I (reductive)
- H2O + 5,6-dihydrouracil → H+ + 3-ureidopropanoate in the CCO-CYTOSOL. no name ENZRXN-9648, encoded by PfusFM041S081-1g10308 or PfusFM041S016-1g03625 or PfusFM041S053-1g08318 or PfusFM041S081-1g10312 or PfusFM041S125-1g12269.
- 2 H+ + 3-ureidopropanoate + H2O → CO2 + beta-alanine + ammonium in the CCO-CYTOSOL. no name ENZRXN-9742, encoded by PfusFM041S014-2g03344.

anhydromuropeptides recycling II
- N-acetyl-beta-D-glucosamine(anhydrous)-N-acetylmuramate + H2O → N-acetyl-beta-D-glucosamine + 1,6-anhydro-N-acetyl-beta-muramate in the CCO-CYTOSOL. no name ENZRXN0-6373, encoded by PfusFM041S012-1g02936.
- ATP + H2O + 1,6-anhydro-N-acetyl-beta-muramate → H+ + ADP + N-acetyl-beta-muramate 6-phosphate in the CCO-CYTOSOL. no name ENZRXN0-5901, encoded by PfusFM041S155-1g12995.

Arginine and proline metabolism
- H2O + D-nopaline + NADP+ ⇌ 2-oxoglutarate + L-arginine + H+ + NADPH in the CCO-CYTOSOL. no name ENZRXN-22106, encoded by PfusFM041S203-1g13865.
- oxygen + L-proline + 2-oxoglutarate → CO2 + trans-4-hydroxy-L-proline + succinate in the CCO-CYTOSOL. proline,2-oxoglutarate-4-dioxygenase (cis-4-hydroxy-L-proline), encoded by PfusFM041S007-2g02009.

Carbon fixation pathways in prokaryotes
- succinate + NAD+ ⇌ NADH + fumarate + H+ in the CCO-CYTOSOL. no name FUMARATE-REDUCTASE-NADH-RXN, encoded by PfusFM041S126-2g12295.

lipoate biosynthesis and incorporation III (Bacillus)
- 2 a reduced [2Fe-2S] ferredoxin + 2 S-adenosyl-L-methionine + a [lipoyl-carrier protein] N6-octanoyl-L-lysine + 2 a sulfurated → a [lipoyl-carrier protein]-N6-lipoyl-L-lysine + 2 an unsulfurated + 2 L-methionine + 2 5'-deoxyadenosine + 2 an oxidized [2Fe-2S] ferredoxin in the CCO-CYTOSOL. no name ENZRXN0-1087, encoded by PfusFM041S009-1g02296.

Ascorbate and aldarate metabolism
- (2S,3S)-2,3-dihydroxy-5-oxohexanedioate ⇌ tartronate semialdehyde + pyruvate in the CCO-CYTOSOL. no name _4.1.2.20-RXN, encoded by PfusFM041S001-2g00381.
- 2 H2O + NAD+ + D-glucurono-6,3-lactone ⇌ NADH + D-glucarate + 3 H+ in the CCO-CYTOSOL. no name RXN-14225, encoded by PfusFM041S017-2g03768.

superpathway of L-arginine and L-ornithine degradation
- H+ + L-ornithine → putrescine + CO2 in the CCO-CYTOSOL. no name ENZRXN3O-1335, encoded by PfusFM041S029-1g05638.

spermidine biosynthesis I
- S-adenosyl 3-(methylthio)propylamine + putrescine → H+ + spermidine + S-methyl-5'-thioadenosine in the CCO-CYTOSOL. no name ENZRXN-11900, encoded by PfusFM041S030-1g05740.

botryococcenes and methylated squalene biosynthesis
- S-adenosyl-L-methionine + C30 botryococcene → showacene + H+ + S-adenosyl-L-homocysteine in the CCO-CYTOSOL. botryococcene c-methyltransferase, encoded by PfusFM041S010-1g02493.
- S-adenosyl-L-methionine + showacene → S-adenosyl-L-homocysteine + H+ + 3,20-dimethyl-1,2,21,22-tetradehydro-2,3,20,21-tetrahydrobotryococcene in the CCO-CYTOSOL. showacene c-methyltransferase, encoded by PfusFM041S010-1g02493.

UDP-N-acetyl-D-galactosamine biosynthesis II
- D-glucosamine 6-phosphate + acetyl-CoA → CoA + N-acetyl-D-glucosamine 6-phosphate + H+ in the CCO-CYTOSOL. no name ENZRXNQT-9496, encoded by PfusFM041S046-1g07602.
- N-acetyl-D-glucosamine 6-phosphate ⇌ N-acetyl-alpha-D-glucosamine 1-phosphate in the CCO-CYTOSOL. no name ENZRXN-14036, encoded by PfusFM041S001-2g00416.

prenylated FMNH2 biosynthesis
- FMNH2 + dimethylallyl phosphate → phosphate + prenylated FMNH2 in the CCO-CYTOSOL. no name ENZRXN-24084, encoded by PfusFM041S014-1g03241 or PfusFM041S080-1g10236.

L-cysteine degradation III
- L-cysteine + 2-oxoglutarate → L-glutamate + 3-mercaptopyruvate in the CCO-CYTOSOL. no name ENZRXN-13116, encoded by PfusFM041S127-1g12323.
- hydrogen cyanide + 3-mercaptopyruvate → H+ + thiocyanate + pyruvate in the CCO-CYTOSOL. no name ENZRXN66-2543, encoded by PfusFM041S061-1g08984.

ferrichrome biosynthesis
- acetyl-CoA + N5-hydroxy-L-ornithine → N5-acetyl-N5-hydroxy-L-ornithine + CoA in the CCO-CYTOSOL. no name ENZRXN-17362, encoded by PfusFM041S008-1g02073 or PfusFM041S042-1g07231 or PfusFM041S104-1g11490.
- 3 N5-acetyl-N5-hydroxy-L-ornithine + Fe3+ + 3 glycine + 3 ATP → 3 H2O + 3 AMP + 3 diphosphate + ferrichrome + 6 H+ in the CCO-CYTOSOL. no name ENZRXN-23233, encoded by PfusFM041S021-2g04477.

phospholipid remodeling (phosphatidylethanolamine, yeast)
- H2O + 1-18:1-2-lysophosphatidylethanolamine → sn-glycero-3-phosphoethanolamine + H+ + oleate in the CCO-CYTOSOL. no name ENZRXN-22409, encoded by PfusFM041S017-2g03860.
- sn-glycero-3-phosphoethanolamine + H2O → H+ + ethanolamine + sn-glycerol 3-phosphate in the CCO-CYTOSOL. glycerophosphorylethanolamine phosphodiesterase, encoded by PfusFM041S095-1g11082.

Ubiquinone and other terpenoid-quinone biosynthesis
- a 3,4-dihydroxy-5-all-trans-polyprenylbenzoate + S-adenosyl-L-methionine → a 3-methoxy-4-hydroxy-5-all-trans-polyprenylbenzoate + S-adenosyl-L-homocysteine + H+ in the CCO-CYTOSOL. no name RXN-11757, encoded by PfusFM041S013-3g03199.

uracil degradation III
- (Z)-3-ureidoacrylate peracid + H2O → carbamate + H+ + (Z)-3-peroxyaminoacrylate in the CCO-CYTOSOL. peroxyureidoacrylate/ureidoacrylate amidohydrolase, encoded by PfusFM041S085-1g10520.

taurine degradation I
- pyruvate + taurine → sulfoacetaldehyde + L-alanine in the CCO-CYTOSOL. no name ENZRXN-3743, encoded by PfusFM041S021-2g04486.

benzoyl-CoA degradation I (aerobic)
- (3S)-hydroxyadipyl-CoA + NAD+ → H+ + 3-oxoadipyl-CoA + NADH in the CCO-CYTOSOL. no name ENZRXN0-2606, encoded by PfusFM041S018-1g03968.

cholesterol biosynthesis (algae, late side-chain reductase)
- 4alpha-methyl-zymosterol ⇌ 4alpha-methyl-5alpha-cholesta-7,24-dien-3beta-ol in the CCO-CYTOSOL. no name ENZRXN-18632, encoded by PfusFM041S051-2g08122.

superpathway of NAD biosynthesis in eukaryotes
- nicotinate + 5-phospho-alpha-D-ribose 1-diphosphate + ATP + H2O → ADP + phosphate + diphosphate + beta-nicotinate D-ribonucleotide in the CCO-CYTOSOL. no name NICOTINATEPRIBOSYLTRANS-ENZRXN, encoded by PfusFM041S101-1g11339.
- H+ + ATP + beta-nicotinamide D-ribonucleotide → diphosphate + NAD+ in the CCO-CYTOSOL. no name ENZRXN0-279, encoded by PfusFM041S225-1g14120.

L-fucose degradation II
- L-fuconate ⇌ 2-dehydro-3-deoxy-L-fuconate + H2O in the CCO-CYTOSOL. no name L-FUCONATE-HYDRATASE-RXN, encoded by PfusFM041S042-1g07158.

(R)- and (S)-3-hydroxybutanoate biosynthesis (engineered)
- (S)-3-hydroxybutanoyl-CoA + H2O → CoA + H+ + (S)-3-hydroxybutanoate in the CCO-CYTOSOL. no name ENZRXN-23127, encoded by PfusFM041S040-1g06959.
- H2O + (3R)-3-hydroxybutanoyl-CoA → (R)-3-hydroxybutanoate + H+ + CoA in the CCO-CYTOSOL. no name ENZRXN-23128, encoded by PfusFM041S040-1g06959.

glucosinolate activation
- a thiohydroximate-O-sulfate → a nitrile + S0 + sulfate + H+ in the CCO-CYTOSOL. no name ENZRXN-25262, encoded by PfusFM041S085-1g10552.
- a thiohydroximate-O-sulfate with a terminal alkene → H+ + sulfate + an epithionitrile in the CCO-CYTOSOL. no name ENZRXN-12892, encoded by PfusFM041S085-1g10552.

pentose phosphate pathway (non-oxidative branch)
- D-glyceraldehyde 3-phosphate + D-sedoheptulose 7-phosphate ⇌ D-erythrose 4-phosphate + beta-D-fructofuranose 6-phosphate in the CCO-CYTOSOL. no name TRANSALDOLB-ENZRXN, encoded by PfusFM041S002-1g00572.

L-glutamate degradation IV
- 4-aminobutanoate + pyruvate → succinate semialdehyde + L-alanine in the CCO-CYTOSOL. no name ENZRXN-17692, encoded by PfusFM041S013-3g03169.
- NADPH + H+ + succinate semialdehyde → NADP+ + 4-hydroxybutanoate in the CCO-CYTOSOL. no name ENZRXN-14675, encoded by PfusFM041S025-1g05060.

ophiobolin F biosynthesis
- isopentenyl diphosphate + geranylgeranyl diphosphate → geranylfarnesyl diphosphate + diphosphate in the CCO-CYTOSOL. no name ENZRXN-17874, encoded by PfusFM041S054-1g08405 or PfusFM041S054-1g08406.
- geranylfarnesyl diphosphate + H2O → ophiobolin F + diphosphate in the CCO-CYTOSOL. no name ENZRXN-24207, encoded by PfusFM041S092-1g10890.

sulfate activation for sulfonation
- ATP + adenosine 5'-phosphosulfate → ADP + 3'-phosphoadenylyl-sulfate + H+ in the CCO-CYTOSOL. no name ENZRXN-12665, encoded by PfusFM041S075-1g09955.

icosapentaenoate biosynthesis V (8-desaturase, lower eukaryotes)
- H+ + malonyl-CoA + alpha-linolenoyl-CoA → CO2 + CoA + 3-oxo-icosatrienoyl-CoA in the CCO-CYTOSOL. no name ENZRXN-23329, encoded by PfusFM041S002-2g00784.

L-cysteine degradation I
- L-cysteine + oxygen → H+ + 3-sulfinoalanine in the CCO-CYTOSOL. no name ENZRXN66-1041, encoded by PfusFM041S012-1g02840.
- 3-sulfinoalanine + 2-oxoglutarate ⇌ 3-sulfinopyruvate + L-glutamate in the CCO-CYTOSOL. no name ENZRXN-9021, encoded by PfusFM041S012-1g02940.

5'-deoxyadenosine degradation I
- phosphate + 5'-deoxyadenosine ⇌ 5-deoxy-alpha-ribose 1-phosphate + adenine in the CCO-CYTOSOL. no name RXN-14304, encoded by PfusFM041S015-1g03382.

fusicoccin A biosynthesis
- 2-oxoglutarate + fusicocca-2,10(14)-diene-8beta,16-diol + oxygen → H2O + CO2 + succinate + 8beta-hydroxyfusicocca-1,10(14)-diene-16-al in the CCO-CYTOSOL. no name ENZRXN-22891, encoded by PfusFM041S004-2g01346 or PfusFM041S061-1g09005.
- NAD(P)H + 8beta-hydroxyfusicocca-1,10(14)-diene-16-al + H+ → NAD(P)+ + fusicocca-1,10(14)-diene-8beta,16-diol in the CCO-CYTOSOL. 8beta-hydroxyfusicocca-1,10(14)-dien-16-al reductase, encoded by PfusFM041S006-2g01727 or PfusFM041S026-1g05163 or PfusFM041S030-1g05815.

dibenzothiophene desulfurization
- FMNH2 + dibenzothiophene + oxygen → H2O + FMN + H+ + dibenzothiophene-5-oxide in the CCO-CYTOSOL. no name ENZRXN-563, encoded by PfusFM041S052-1g08204.
- oxygen + dibenzothiophene-5-oxide + FMNH2 → H+ + FMN + H2O + dibenzothiophene-5,5-dioxide in the CCO-CYTOSOL. no name ENZRXN-24497, encoded by PfusFM041S052-1g08204.

2-oxobutanoate degradation I
- 2-oxobutanoate + CoA + NAD+ → NADH + propanoyl-CoA + CO2 in the CCO-CYTOSOL. no name ENZRXN-12526, encoded by (PfusFM041S060-1g08854) and (PfusFM041S018-1g03934 or PfusFM041S071-2g09734) and (PfusFM041S069-1g09571) and (PfusFM041S155-1g13002).

peramine biosynthesis
- (S)-1-pyrroline-5-carboxylate + S-adenosyl-L-methionine + 2 ATP + L-arginine → 2 diphosphate + S-adenosyl-L-homocysteine + 2 AMP + H2O + peramine + 2 H+ in the CCO-CYTOSOL. no name ENZRXN-23334, encoded by PfusFM041S014-2g03276 or PfusFM041S111-1g11754 or PfusFM041S115-1g11928.

L-cysteine biosynthesis III (from L-homocysteine)
- L-homocysteine + L-serine → H2O + L-cystathionine in the CCO-CYTOSOL. no name ENZRXN66-2502, encoded by PfusFM041S059-1g08795 or PfusFM041S063-1g09087 or PfusFM041S196-1g13754.
- L-cystathionine → H+ + L-cysteine + (2Z)-2-aminobut-2-enoate in the CCO-CYTOSOL. no name ENZRXN-8804, encoded by PfusFM041S037-1g06641.

4-hydroxyacetophenone degradation
- NADPH + oxygen + 4-hydroxyacetophenone → 4-hydroxyphenylacetate + H2O + NADP+ in the CCO-CYTOSOL. no name ENZRXN-20080, encoded by PfusFM041S022-4g04680 or PfusFM041S075-1g09985.
- 4-hydroxyphenylacetate + H2O → acetate + benzene-1,4-diol in the CCO-CYTOSOL. no name ENZRXN-20084, encoded by PfusFM041S005-3g01444.

1,3-propanediol biosynthesis (engineered)
- D-glucopyranose [CCO-PERI-BAC] + H+ [CCO-PERI-BAC] → D-glucopyranose [CCO-CYTOSOL] + H+ [CCO-CYTOSOL]. transport of D-glucose, encoded by PfusFM041S001-2g00458 or PfusFM041S002-1g00597 or PfusFM041S003-2g01015 or PfusFM041S007-2g02005 or PfusFM041S009-1g02276 or PfusFM041S028-2g05432 or PfusFM041S035-2g06441 or PfusFM041S037-1g06669 or PfusFM041S048-2g07843 or PfusFM041S055-1g08518 or PfusFM041S065-1g09295 or PfusFM041S149-1g12873 or PfusFM041S159-1g13086 or PfusFM041S182-2g13540 or PfusFM041S185-1g13583 or PfusFM041S220-1g14071 or PfusFM041S237-1g14254.

aminopropanol phosphate biosynthesis II
- L-threonine + NAD+ → NADH + H+ + L-2-amino-3-oxobutanoate in the CCO-CYTOSOL. no name THREODEHYD-ENZRXN, encoded by PfusFM041S230-1g14175.

Inositol phosphate metabolism
- a myo-inositol monophosphate + H2O → phosphate + myo-inositol in the CCO-CYTOSOL. no name ENZRXN-17083, encoded by PfusFM041S040-2g07017 or PfusFM041S075-1g09945.
- scyllo-inositol + NADP+ ⇌ H+ + scyllo-inosose + NADPH in the CCO-CYTOSOL. no name ENZRXN-21537, encoded by PfusFM041S005-3g01538.

L-dopa degradation
- S-adenosyl-L-methionine + L-dopa → H+ + 3-O-methyldopa + S-adenosyl-L-homocysteine in the CCO-CYTOSOL. no name ENZRXN-16903, encoded by PfusFM041S005-3g01539 or PfusFM041S156-1g13022.

sporopollenin precursors biosynthesis
- ATP + CoA + 7-hydroxylaurate → AMP + diphosphate + 7-hydroxylauroyl-CoA in the CCO-CYTOSOL. butanoate:CoA ligase (AMP-forming), encoded by PfusFM041S042-1g07192.
- lauroyl-CoA + H2O → laurate + H+ + CoA in the CCO-CYTOSOL. no name ENZRXN-15171, encoded by PfusFM041S033-1g06131 or PfusFM041S040-1g06959.

linoleate biosynthesis I (plants)
- 2 H+ + a [glycerolipid]-oleate + 2 a ferrocytochrome b5 + oxygen → 2 a ferricytochrome b5 + a [glycerolipid]-linoleate + 2 H2O in the CCO-CYTOSOL. no name ENZRXN-23451, encoded by PfusFM041S015-1g03523 or PfusFM041S171-1g13364.

pyrimidine ribonucleosides salvage III
- H2O + cytidine → D-ribofuranose + cytosine in the CCO-CYTOSOL. no name ENZRXN0-7412, encoded by PfusFM041S012-1g02835.

Chloroalkane and chloroalkene degradation
- H2O + 2 formaldehyde ⇌ methanol + formate + H+ in the CCO-CYTOSOL. no name ENZRXN-17818, encoded by PfusFM041S068-2g09500.

beta-alanine biosynthesis I
- H2O + oxygen + propane-1,3-diamine → ammonium + 3-aminopropanal + hydrogen peroxide in the CCO-CYTOSOL. no name ENZRXN-9642, encoded by PfusFM041S021-1g04439 or PfusFM041S038-1g06794 or PfusFM041S065-1g09282 or PfusFM041S073-1g09854 or PfusFM041S110-2g11738.
- H2O + NAD+ + 3-aminopropanal → NADH + beta-alanine + 2 H+ in the CCO-CYTOSOL. no name ENZRXN-14585, encoded by PfusFM041S017-2g03891 or PfusFM041S021-1g04402 or PfusFM041S021-1g04403 or PfusFM041S023-2g04782 or PfusFM041S049-4g07970 or PfusFM041S057-1g08613 or PfusFM041S092-2g10917 or PfusFM041S119-1g12096.

polyethylene terephthalate degradation
- ethylene terephthalate + H2O → H+ + ethylene glycol + terephthalate in the CCO-CYTOSOL. no name ENZRXN-24907, encoded by PfusFM041S039-2g06876 or PfusFM041S132-1g12466.

glucosinolate biosynthesis from homomethionine
- (E)-1-(glutathione-S-yl)-4-(methylthio)-butylhydroximate + H2O → L-glutamate + (E)-1-(glycylcystein-S-yl)-4-(methylthio)-butylhydroximate in the CCO-CYTOSOL. no name ENZRXN-25231, encoded by PfusFM041S005-3g01597 or PfusFM041S017-2g03767.

3-hydroxyquinaldate biosynthesis
- 3-hydroxykynurenate + H+ + NADPH → H2O + 3-hydroxyquinaldate + NADP+ in the CCO-CYTOSOL. no name ENZRXN-24302, encoded by PfusFM041S086-1g10592.

xanthine and xanthosine salvage
- 5-phospho-alpha-D-ribose 1-diphosphate + xanthine → diphosphate + XMP in the CCO-CYTOSOL. no name XANPRIBOSYLTRAN-ENZRXN, encoded by PfusFM041S052-1g08203.

cis-vaccenate biosynthesis
- H+ + NADH + a (2-trans-11-cis)-vaccen-2-enoyl-[acp] → a cis-vaccenoyl-[acp] + NAD+ in the CCO-CYTOSOL. no name ENZRXN0-7706, encoded by PfusFM041S040-2g07012.

mixed acid fermentation
- NADP+ + D-threo-isocitrate ⇌ NADPH + 2-oxoglutarate + CO2 in the CCO-CYTOSOL. no name ENZRXN66-685, encoded by PfusFM041S009-3g02337.
- acetyl-CoA + oxaloacetate + Water mitochondrion → citrate + CoA + H+ in the CCO-MIT-LUM. no name, no gene assigned.

nitrate reduction III (dissimilatory)
- a menaquinone [CCO-PM-BAC-NEG] + formate [CCO-PERI-BAC] + 2 H+ [CCO-CYTOSOL] → a menaquinol [CCO-PM-BAC-NEG] + CO2 [CCO-PERI-BAC] + H+ [CCO-PERI-BAC]. formate dehydrogenase (menaquinone), encoded by PfusFM041S082-1g10350 or PfusFM041S216-1g14021.

pyrimidine deoxyribonucleosides degradation
- thymidine + phosphate ⇌ 2-deoxy-alpha-D-ribose 1-phosphate + thymine in the CCO-CYTOSOL. no name THYM-PHOSPH-ENZRXN, encoded by PfusFM041S240-1g14283.
- H2O + H+ + 2'-deoxycytidine → 2'-deoxyuridine + ammonium in the CCO-CYTOSOL. no name ENZRXN66-337, encoded by PfusFM041S019-1g04106.

anaerobic aromatic compound degradation (Thauera aromatica)
- (R)-benzylsuccinyl-CoA + H+ + an oxidized electron-transfer flavoprotein → a reduced electron-transfer flavoprotein + (E)-2-benzylidenesuccinyl-CoA in the CCO-CYTOSOL. no name ENZRXN-984, encoded by PfusFM041S038-1g06736.
- CoA + phenylacetate + ATP → diphosphate + phenylacetyl-CoA + AMP in the CCO-CYTOSOL. no name ENZRXN-12716, encoded by PfusFM041S005-3g01548.

S-methyl-5'-thioadenosine degradation II
- phosphate + S-methyl-5'-thioadenosine → S-methyl-5-thio-alpha-D-ribose 1-phosphate + adenine in the CCO-CYTOSOL. no name ENZRXN-1482, encoded by PfusFM041S015-1g03381 or PfusFM041S015-1g03382.

geranylgeranyl diphosphate biosynthesis
- (2E,6E)-farnesyl diphosphate + isopentenyl diphosphate → diphosphate + geranylgeranyl diphosphate in the CCO-CYTOSOL. no name ENZRXN-16604, encoded by PfusFM041S011-4g02755 or PfusFM041S030-1g05718.

apicidin biosynthesis
- L-pipecolate + a holo-[acyl-carrier protein] + ATP → a D-pipecolyl-[acp] + AMP + diphosphate in the CCO-CYTOSOL. no name ENZRXN-23871, encoded by PfusFM041S080-1g10249.
- NADPH + H+ + oxygen + L-2-aminodecanoate → NADP+ + L-2-amino-8-hydroxydecanoate + H2O in the CCO-CYTOSOL. 2-aminodecanoate 8-hydroxylase, encoded by PfusFM041S046-1g07632.

4-toluenecarboxylate degradation
- NAD+ + 4-carboxybenzyl alcohol → H+ + NADH + 4-carboxybenzaldehyde in the CCO-CYTOSOL. no name ENZRXN-2141, encoded by PfusFM041S002-2g00775.

docosahexaenoate biosynthesis I (lower eukaryotes)
- a reduced electron acceptor + (2E,7Z,10Z,13Z,16Z,19Z)-docosahexaenoyl-CoA → docosapentaenoyl-CoA + an oxidized electron acceptor in the CCO-CYTOSOL. no name RXN-13445, encoded by PfusFM041S026-1g05135.

farnesylcysteine salvage pathway
- S-(2E,6E)-farnesyl-L-cysteine + oxygen + H2O → (2E,6E)-farnesal + L-cysteine + hydrogen peroxide in the CCO-CYTOSOL. no name ENZRXN-18092, encoded by PfusFM041S007-2g01926.

superpathway of unsaturated fatty acids biosynthesis (E. coli)
- a (3E,5Z)-dodeca-3,5-dienoyl-[acp] + NADH + H+ → NAD+ + a (5Z)-dodec-5-enoyl-[acp] in the CCO-CYTOSOL. no name ENZRXN0-2882, encoded by PfusFM041S040-2g07012.

phospholipases
- H2O + a 1-phosphatidyl-1D-myo-inositol 4,5-bisphosphate → D-myo-inositol (1,4,5)-trisphosphate + H+ + a 1,2-diacyl-sn-glycerol in the CCO-CYTOSOL. no name ENZRXN66-1986, encoded by PfusFM041S030-1g05706.
- H2O + a phosphatidylcholine → choline + a 1,2-diacyl-sn-glycerol 3-phosphate + H+ in the CCO-CYTOSOL. no name ENZRXN-1790, encoded by PfusFM041S112-1g11826.

alpha-cyclopiazonate detoxification
- oxygen + NAD(P)H + H+ + alpha-cyclopiazonate → H2O + 2-oxocyclopiazonate + NAD(P)+ in the CCO-CYTOSOL. no name ENZRXN-23126, encoded by PfusFM041S043-2g07297.

retinol biosynthesis
- H2O + an all-trans-retinyl ester → all-trans-retinol + H+ + a long-chain fatty acid in the CCO-CYTOSOL. all-trans retinyl-ester hydrolase, encoded by PfusFM041S076-1g10009 or PfusFM041S076-1g10010 or PfusFM041S083-1g10406 or PfusFM041S156-1g13024.
- all-trans-beta-carotene + oxygen → 2 all-trans-retinal in the CCO-CYTOSOL. no name ENZRXN-20391, encoded by PfusFM041S015-1g03462.

echinomycin and triostin A biosynthesis
- 2 quinoxaline-2-carboxyl-D-seryl-L-alanyl-[non-ribosomal peptide synthase] + 2 L-valine + 4 S-adenosyl-L-methionine + 4 ATP + 2 L-cysteine → 8 H+ + 4 AMP + triostin A dithiol + 4 S-adenosyl-L-homocysteine + 4 diphosphate + 2 a non-ribosomal peptide synthase in the CCO-CYTOSOL. no name ENZRXN-24318, encoded by PfusFM041S117-1g12000.

toxoflavin biosynthesis
- H+ + 5-amino-6-(5-phospho-D-ribosylamino)uracil + NADPH → 5-amino-6-(5-phospho-D-ribitylamino)uracil + NADP+ in the CCO-CYTOSOL. no name ENZRXN-21197, encoded by PfusFM041S150-1g12899.

L-phenylalanine degradation IV (mammalian, via side chain)
- 2-phenylethylamine + H2O + oxygen → ammonium + phenylacetaldehyde + hydrogen peroxide in the CCO-CYTOSOL. phenylethylamine oxidase, encoded by PfusFM041S107-1g11598.

2-oxoglutarate decarboxylation to succinyl-CoA
- 2-oxoglutarate + H+ + a [2-oxoglutarate dehydrogenase E2 protein] N6-lipoyl-L-lysine → CO2 + a [2-oxoglutarate dehydrogenase E2 protein] N6-S-succinyldihydrolipoyl-L-lysine in the CCO-CYTOSOL. Oxoglutarate decarboxylase, encoded by PfusFM041S028-1g05415 or PfusFM041S134-2g12523.
- CoA + a [2-oxoglutarate dehydrogenase E2 protein] N6-S-succinyldihydrolipoyl-L-lysine → a [2-oxoglutarate dehydrogenase E2 protein] N6-dihydrolipoyl-L-lysine + succinyl-CoA in the CCO-CYTOSOL. no name ENZRXN0-1320, encoded by PfusFM041S028-1g05414 or PfusFM041S112-1g11800.

sulfur disproportionation I (anaerobic)
- 3 S0 + 3 H2O → sulfite + 2 hydrogen sulfide + 2 H+ in the CCO-CYTOSOL. no name R164-RXN, encoded by PfusFM041S052-1g08204.

chitin degradation I (archaea)
- H2O + N-acetyl-D-glucosamine ⇌ D-glucosamine + acetate in the CCO-CYTOSOL. no name ENZRXN-19441, encoded by PfusFM041S028-2g05439.

tetrapyrrole biosynthesis II (from glycine)
- H+ + glycine + succinyl-CoA → 5-aminolevulinate + CO2 + CoA in the CCO-CYTOSOL. no name ENZRXN66-2645, encoded by PfusFM041S005-2g01400.

mandelate degradation I
- H+ + phenylglyoxylate → benzaldehyde + CO2 in the CCO-CYTOSOL. no name ENZRXN-2565, encoded by PfusFM041S006-2g01814 or PfusFM041S067-1g09403.

norspermidine biosynthesis
- L-2,4-diaminobutanoate + H+ → CO2 + propane-1,3-diamine in the CCO-CYTOSOL. no name ENZRXN-17667, encoded by PfusFM041S018-1g03960.

glycogen biosynthesis III (from alpha-maltose 1-phosphate)
- alpha,alpha-trehalose 6-phosphate + H2O → alpha,alpha-trehalose + phosphate in the CCO-CYTOSOL. no name ENZRXN-889, encoded by PfusFM041S112-1g11809.

D-galactose degradation II
- H2O + D-galactono-1,4-lactone → H+ + D-galactonate in the CCO-CYTOSOL. D-galactono-1,4-lactonase, encoded by PfusFM041S041-1g07148 or PfusFM041S046-1g07669.

L-methionine biosynthesis III
- acetyl-CoA + L-homoserine → O-acetyl-L-homoserine + CoA in the CCO-CYTOSOL. no name ENZRXN-9623, encoded by PfusFM041S033-1g06116 or PfusFM041S002-1g00712.
- hydrogen sulfide + O-acetyl-L-homoserine → L-homocysteine + acetate + H+ in the CCO-CYTOSOL. no name ENZRXN-9546, encoded by PfusFM041S123-1g12193.

C4 photosynthetic carbon assimilation cycle, NAD-ME type
- 2-oxoglutarate + L-aspartate ⇌ oxaloacetate + L-glutamate in the CCO-CYTOSOL. no name ENZRXN-20870, encoded by PfusFM041S127-1g12323.

(+)-camphor degradation
- NADPH + H+ + [(1R)-2,2,3-trimethyl-5-oxocyclopent-3-enyl]acetyl-CoA + oxygen → NADP+ + H2O + [(2R)-3,3,4-trimethyl-6-oxo-3,6-dihydro-1H-pyran-2-yl]acetyl-CoA in the CCO-CYTOSOL. no name ENZRXN-3190, encoded by PfusFM041S028-3g05453 or PfusFM041S132-1g12468.